Organism: Pediococcus cellicola. Proteins placed by automatic annotation (unreviewed entries).

Sub-pathway: sn-glycerol 3-phosphate from glycerol
Step 1 of 1: glycerol kinase (EC 2.7.1.30). Genes: glpK (IV80_GL001274, A0A0R2INV9)
  glycerol + ATP = sn-glycerol 3-phosphate + ADP + H(+) [RHEA:21644]

Pathway: glycerol degradation via glycerol kinase pathway (polyol metabolism) in Pediococcus cellicola.
